A KEGG organism pathway
Organism: Streptomyces luteireticuli (Prokaryotes > Bacteria > Actinomycetota > Streptomyces)
The steps and any description are KEGG's general ones. This genome's genes are matched to them by orthology.

[Reactions]
* 5-Fluoromuconolactone => 2-Maleylacetate. 5-Fluoromuconolactone + H2O <=> 2-Maleylacetate + Hydrofluoric acid (R08120, EC 3.1.1.45). Catalysed by carboxymethylenebutenolidase: AB8735_07160.
* 4-Fluoromuconolactone => 2-Maleylacetate. 4-Fluoromuconolactone + H2O <=> 2-Maleylacetate + Hydrofluoric acid (R08121, EC 3.1.1.45). Catalysed by carboxymethylenebutenolidase: AB8735_07160.

The pathway described above: Fluorobenzoate degradation - Streptomyces luteireticuli
KEGG pathway slua00364
Class: Metabolism > Xenobiotics biodegradation and metabolism
